Fluorobenzoate degradation - Raineyella fluvialis
KEGG pathway rain00364
Organism: Raineyella fluvialis (Prokaryotes > Bacteria > Actinomycetota > Raineyella)
Derived from the reference map by orthology, which does not show that the pathway is active here.
Class: Metabolism > Xenobiotics biodegradation and metabolism

Reactions
* 2-Fluorobenzoate => 2-Fluorocyclohexadiene-cis,cis-1,2-diol-1-carboxylate. 2-Fluorobenzoate + NADH + H+ + Oxygen <=> 2-Fluorocyclohexadiene-cis,cis-1,2-diol-1-carboxylate + NAD+ (R08100, EC 1.14.12.10). Catalysed by benzoate/toluate 1,2-dioxygenase subunit beta: benB (Rai3103_09960); benzoate/toluate 1,2-dioxygenase reductase component: Rai3103_09955.
* 2-Fluorobenzoate => 6-Fluorocyclohexadiene-cis,cis-1,2-diol-1-carboxylate. 2-Fluorobenzoate + NADH + H+ + Oxygen <=> 6-Fluorocyclohexadiene-cis,cis-1,2-diol-1-carboxylate + NAD+ (R08101, EC 1.14.12.10). Catalysed by benzoate/toluate 1,2-dioxygenase subunit beta: benB; benzoate/toluate 1,2-dioxygenase reductase component: Rai3103_09955.
* 5-Fluoromuconolactone => 2-Maleylacetate. 5-Fluoromuconolactone + H2O <=> 2-Maleylacetate + Hydrofluoric acid (R08120, EC 3.1.1.45). Catalysed by carboxymethylenebutenolidase: Rai3103_07100, Rai3103_14970.
* 4-Fluoromuconolactone => 2-Maleylacetate. 4-Fluoromuconolactone + H2O <=> 2-Maleylacetate + Hydrofluoric acid (R08121, EC 3.1.1.45). Catalysed by carboxymethylenebutenolidase: Rai3103_07100, Rai3103_14970.
* 3-Fluorobenzoate => 3-Fluorocyclohexadiene-cis,cis-1,2-diol-1-carboxylate. 3-Fluorobenzoate + NADH + Oxygen + H+ <=> 3-Fluorocyclohexadiene-cis,cis-1,2-diol-1-carboxylate + NAD+ (R08108, EC 1.14.12.10). Catalysed by benzoate/toluate 1,2-dioxygenase subunit beta: benB; benzoate/toluate 1,2-dioxygenase reductase component: Rai3103_09955.
* 3-Fluorobenzoate => 5-Fluorocyclohexadiene-cis,cis-1,2-diol-1-carboxylate. 3-Fluorobenzoate + NADH + H+ + Oxygen <=> 5-Fluorocyclohexadiene-cis,cis-1,2-diol-1-carboxylate + NAD+ (R08109, EC 1.14.12.10). Catalysed by benzoate/toluate 1,2-dioxygenase subunit beta: benB; benzoate/toluate 1,2-dioxygenase reductase component: Rai3103_09955.
* 4-Fluorobenzoate => 4-Fluorocyclohexadiene-cis,cis-1,2-diol-1-carboxylate. 4-Fluorobenzoate + NADH + H+ + Oxygen <=> 4-Fluorocyclohexadiene-cis,cis-1,2-diol-1-carboxylate + NAD+ (R08110, EC 1.14.12.10). Catalysed by benzoate/toluate 1,2-dioxygenase subunit beta: benB; benzoate/toluate 1,2-dioxygenase reductase component: Rai3103_09955.
